Carnitine shuttle (endoplasmic reticular) in Haemonchus contortus
Subsystem of Haecon_GEMv09 (haecon-GEM), a genome-scale metabolic model of Haemonchus contortus. It holds 131 reactions and 5 genes.

- CoA + O-acetylcarnitine <=> acetyl-CoA + L-carnitine in the endoplasmic reticulum. Acetyl-CoA:carnitine O-acetyltransferase (EC 2.3.1.7), encoded by V3C99_012483.
- L-carnitine [cytosol] + O-acetylcarnitine [endoplasmic reticulum] <=> L-carnitine [endoplasmic reticulum] + O-acetylcarnitine [cytosol]. MAR02778, encoded by V3C99_005356.
- L-carnitine [cytosol] + malonyl-carnitine [endoplasmic reticulum] <=> L-carnitine [endoplasmic reticulum] + malonyl-carnitine [cytosol]. MAR02783, encoded by V3C99_009636 or V3C99_014207.
- CoA + malonyl-carnitine <=> L-carnitine + malonyl-CoA in the endoplasmic reticulum. palmitoyl-CoA:L-carnitine O-palmitoyltransferase (EC 2.3.1.7), encoded by V3C99_012483.
- dodecanoylcarnitine [endoplasmic reticulum] + L-carnitine [cytosol] <=> dodecanoylcarnitine [cytosol] + L-carnitine [endoplasmic reticulum]. MAR02787, encoded by V3C99_005356.
- CoA + dodecanoylcarnitine <=> lauroyl-CoA + L-carnitine in the endoplasmic reticulum. MAR02788 (EC 2.3.1.7), encoded by V3C99_012483.
- L-carnitine [cytosol] + tridecanoylcarnitine [endoplasmic reticulum] <=> L-carnitine [endoplasmic reticulum] + tridecanoylcarnitine [cytosol]. MAR02789, encoded by V3C99_005356.
- CoA + tridecanoylcarnitine <=> L-carnitine + tridecanoyl-CoA in the endoplasmic reticulum. MAR02790 (EC 2.3.1.7), encoded by V3C99_012483.
- L-carnitine [cytosol] + tetradecanoylcarnitine [endoplasmic reticulum] <=> L-carnitine [endoplasmic reticulum] + tetradecanoylcarnitine [cytosol]. MAR02791, encoded by V3C99_005356.
- CoA + tetradecanoylcarnitine <=> L-carnitine + myristoyl-CoA in the endoplasmic reticulum. MAR02792 (EC 2.3.1.7), encoded by V3C99_012483.
- L-carnitine [cytosol] + tetradecenoylcarnitine(5) [endoplasmic reticulum] <=> L-carnitine [endoplasmic reticulum] + tetradecenoylcarnitine(5) [cytosol]. MAR02793, encoded by V3C99_005356.
- (9E)-tetradecenoyl-CoA + L-carnitine <=> CoA + tetradecenoylcarnitine(5) in the endoplasmic reticulum. MAR02794 (EC 2.3.1.7), encoded by V3C99_012483.
- L-carnitine [cytosol] + tetradecenoylcarnitine(7) [endoplasmic reticulum] <=> L-carnitine [endoplasmic reticulum] + tetradecenoylcarnitine(7) [cytosol]. MAR02795, encoded by V3C99_005356.
- (7Z)-tetradecenoyl-CoA + L-carnitine <=> CoA + tetradecenoylcarnitine(7) in the endoplasmic reticulum. MAR02796 (EC 2.3.1.7), encoded by V3C99_012483.
- L-carnitine [cytosol] + tetradecenoylcarnitine(9) [endoplasmic reticulum] <=> L-carnitine [endoplasmic reticulum] + tetradecenoylcarnitine(9) [cytosol]. MAR02797, encoded by V3C99_005356.
- 5-tetradecenoyl-CoA + L-carnitine <=> CoA + tetradecenoylcarnitine(9) in the endoplasmic reticulum. MAR02798 (EC 2.3.1.7), encoded by V3C99_012483.
- L-carnitine [cytosol] + pentadecanoylcarnitine [endoplasmic reticulum] <=> L-carnitine [endoplasmic reticulum] + pentadecanoylcarnitine [cytosol]. MAR02799, encoded by V3C99_005356.
- CoA + pentadecanoylcarnitine <=> L-carnitine + pentadecanoyl-CoA in the endoplasmic reticulum. MAR02800 (EC 2.3.1.7), encoded by V3C99_012483.
- L-carnitine [cytosol] + L-palmitoylcarnitine [endoplasmic reticulum] <=> L-carnitine [endoplasmic reticulum] + L-palmitoylcarnitine [cytosol]. MAR02801, encoded by V3C99_005356.
- CoA + L-palmitoylcarnitine <=> L-carnitine + palmitoyl-CoA in the endoplasmic reticulum. palmitoyl-CoA:L-carnitine O-palmitoyltransferase (EC 2.3.1.7), encoded by V3C99_012483.
- hexadecenoylcarnitine(9) [endoplasmic reticulum] + L-carnitine [cytosol] <=> hexadecenoylcarnitine(9) [cytosol] + L-carnitine [endoplasmic reticulum]. MAR02805, encoded by V3C99_005356.
- 7-hexadecenoyl-CoA + L-carnitine <=> CoA + hexadecenoylcarnitine(9) in the endoplasmic reticulum. MAR02806 (EC 2.3.1.7), encoded by V3C99_012483.
- L-carnitine [cytosol] + palmitoleoyl-carnitine [endoplasmic reticulum] <=> L-carnitine [endoplasmic reticulum] + palmitoleoyl-carnitine [cytosol]. MAR02807, encoded by V3C99_005356.
- CoA + palmitoleoyl-carnitine <=> L-carnitine + palmitoleoyl-CoA in the endoplasmic reticulum. palmitoyl-CoA:L-carnitine O-palmitoyltransferase (EC 2.3.1.7), encoded by V3C99_012483.
- heptadecanoylcarnitine [endoplasmic reticulum] + L-carnitine [cytosol] <=> heptadecanoylcarnitine [cytosol] + L-carnitine [endoplasmic reticulum]. MAR02811, encoded by V3C99_005356.
- CoA + heptadecanoylcarnitine <=> heptadecanoyl-CoA + L-carnitine in the endoplasmic reticulum. MAR02812 (EC 2.3.1.7), encoded by V3C99_012483.
- heptadecenoylcarnitine(7) [endoplasmic reticulum] + L-carnitine [cytosol] <=> heptadecenoylcarnitine(7) [cytosol] + L-carnitine [endoplasmic reticulum]. MAR02813, encoded by V3C99_005356.
- (10Z)-heptadecenoyl-CoA + L-carnitine <=> CoA + heptadecenoylcarnitine(7) in the endoplasmic reticulum. MAR02814 (EC 2.3.1.7), encoded by V3C99_012483.
- heptadecenoylcarnitine(8) [endoplasmic reticulum] + L-carnitine [cytosol] <=> heptadecenoylcarnitine(8) [cytosol] + L-carnitine [endoplasmic reticulum]. MAR02815, encoded by V3C99_005356.
- 9-heptadecenoyl-CoA + L-carnitine <=> CoA + heptadecenoylcarnitine(8) in the endoplasmic reticulum. MAR02816 (EC 2.3.1.7), encoded by V3C99_012483.
- L-carnitine [cytosol] + stearoylcarnitine [endoplasmic reticulum] <=> L-carnitine [endoplasmic reticulum] + stearoylcarnitine [cytosol]. MAR02817, encoded by V3C99_005356.
- CoA + stearoylcarnitine <=> L-carnitine + stearoyl-CoA in the endoplasmic reticulum. MAR02819 (EC 2.3.1.7), encoded by V3C99_012483.
- L-carnitine [cytosol] + octadecenoylcarnitine(5) [endoplasmic reticulum] <=> L-carnitine [endoplasmic reticulum] + octadecenoylcarnitine(5) [cytosol]. MAR02821, encoded by V3C99_005356.
- (13Z)-octadecenoyl-CoA + L-carnitine <=> CoA + octadecenoylcarnitine(5) in the endoplasmic reticulum. MAR02822 (EC 2.3.1.7), encoded by V3C99_012483.
- L-carnitine [cytosol] + octadecenoylcarnitine(7) [endoplasmic reticulum] <=> L-carnitine [endoplasmic reticulum] + octadecenoylcarnitine(7) [cytosol]. MAR02823, encoded by V3C99_005356.
- CoA + octadecenoylcarnitine(7) <=> cis-vaccenoyl-CoA + L-carnitine in the endoplasmic reticulum. MAR02824 (EC 2.3.1.7), encoded by V3C99_012483.
- L-carnitine [endoplasmic reticulum] + L-oleoylcarnitine [cytosol] => L-carnitine [cytosol] + L-oleoylcarnitine [endoplasmic reticulum]. MAR02825, encoded by V3C99_005356.
- L-carnitine [cytosol] + octadecenoylcarnitine(11) [endoplasmic reticulum] <=> L-carnitine [endoplasmic reticulum] + octadecenoylcarnitine(11) [cytosol]. MAR02831, encoded by V3C99_005356.
- CoA + L-oleoylcarnitine <=> L-carnitine + oleoyl-CoA in the endoplasmic reticulum. MAR02827 (EC 2.3.1.7), encoded by V3C99_012483.
- (9E)-octadecenoylcarnitine [cytosol] + L-carnitine [endoplasmic reticulum] => (9E)-octadecenoylcarnitine [endoplasmic reticulum] + L-carnitine [cytosol]. MAR02829, encoded by V3C99_005356.
- (9E)-octadecenoylcarnitine + CoA => (9E)-octadecenoyl-CoA + L-carnitine in the endoplasmic reticulum. MAR02830 (EC 2.3.1.7), encoded by V3C99_012483.
- (7Z)-octadecenoyl-CoA + L-carnitine <=> CoA + octadecenoylcarnitine(11) in the endoplasmic reticulum. MAR02832 (EC 2.3.1.7), encoded by V3C99_012483.
- (6Z,9Z)-octadecadienoylcarnitine [cytosol] + L-carnitine [endoplasmic reticulum] => (6Z,9Z)-octadecadienoylcarnitine [endoplasmic reticulum] + L-carnitine [cytosol]. MAR02833, encoded by V3C99_005356.
- (6Z,9Z)-octadecadienoylcarnitine + CoA => (6Z,9Z)-octadecadienoyl-CoA + L-carnitine in the endoplasmic reticulum. MAR02834 (EC 2.3.1.7), encoded by V3C99_012483.
- L-carnitine [cytosol] + nonadecanoylcarnitine [endoplasmic reticulum] <=> L-carnitine [endoplasmic reticulum] + nonadecanoylcarnitine [cytosol]. MAR02835, encoded by V3C99_005356.
- CoA + nonadecanoylcarnitine <=> L-carnitine + nonadecanoyl-CoA in the endoplasmic reticulum. MAR02836 (EC 2.3.1.7), encoded by V3C99_012483.
- eicosanoylcarnitine [endoplasmic reticulum] + L-carnitine [cytosol] <=> eicosanoylcarnitine [cytosol] + L-carnitine [endoplasmic reticulum]. MAR02837, encoded by V3C99_005356.
- CoA + eicosanoylcarnitine <=> eicosanoyl-CoA + L-carnitine in the endoplasmic reticulum. MAR02838 (EC 2.3.1.7), encoded by V3C99_012483.
- eicosenoylcarnitine(9) [endoplasmic reticulum] + L-carnitine [cytosol] <=> eicosenoylcarnitine(9) [cytosol] + L-carnitine [endoplasmic reticulum]. MAR02839, encoded by V3C99_005356.
- (11Z)-eicosenoyl-CoA + L-carnitine <=> CoA + eicosenoylcarnitine(9) in the endoplasmic reticulum. MAR02840 (EC 2.3.1.7), encoded by V3C99_012483.
- eicosenoylcarnitine(11) [endoplasmic reticulum] + L-carnitine [cytosol] <=> eicosenoylcarnitine(11) [cytosol] + L-carnitine [endoplasmic reticulum]. MAR02841, encoded by V3C99_005356.
- 9-eicosenoyl-CoA + L-carnitine <=> CoA + eicosenoylcarnitine(11) in the endoplasmic reticulum. MAR02842 (EC 2.3.1.7), encoded by V3C99_012483.
- eicosenoylcarnitine(7) [endoplasmic reticulum] + L-carnitine [cytosol] <=> eicosenoylcarnitine(7) [cytosol] + L-carnitine [endoplasmic reticulum]. MAR02843, encoded by V3C99_005356.
- (13Z)-eicosenoyl-CoA + L-carnitine <=> CoA + eicosenoylcarnitine(7) in the endoplasmic reticulum. MAR02844 (EC 2.3.1.7), encoded by V3C99_012483.
- (8Z,11Z)-eicosadienoylcarnitine [cytosol] + L-carnitine [endoplasmic reticulum] <=> (8Z,11Z)-eicosadienoylcarnitine [endoplasmic reticulum] + L-carnitine [cytosol]. MAR02845, encoded by V3C99_005356.
- (8Z,11Z)-eicosadienoyl-CoA + L-carnitine <=> (8Z,11Z)-eicosadienoylcarnitine + CoA in the endoplasmic reticulum. MAR02846 (EC 2.3.1.7), encoded by V3C99_012483.
- (5Z,8Z,11Z)-eicosatrienoylcarnitine [cytosol] + L-carnitine [endoplasmic reticulum] <=> (5Z,8Z,11Z)-eicosatrienoylcarnitine [endoplasmic reticulum] + L-carnitine [cytosol]. MAR02847, encoded by V3C99_005356.
- (5Z,8Z,11Z)-eicosatrienoyl-CoA + L-carnitine <=> (5Z,8Z,11Z)-eicosatrienoylcarnitine + CoA in the endoplasmic reticulum. MAR02848 (EC 2.3.1.7), encoded by V3C99_012483.
- heneicosanoylcarnitine [endoplasmic reticulum] + L-carnitine [cytosol] <=> heneicosanoylcarnitine [cytosol] + L-carnitine [endoplasmic reticulum]. MAR02849, encoded by V3C99_005356.
- CoA + heneicosanoylcarnitine <=> heneicosanoyl-CoA + L-carnitine in the endoplasmic reticulum. MAR02850 (EC 2.3.1.7), encoded by V3C99_012483.
- docosanoylcarnitine [endoplasmic reticulum] + L-carnitine [cytosol] <=> docosanoylcarnitine [cytosol] + L-carnitine [endoplasmic reticulum]. MAR02851, encoded by V3C99_005356.
- CoA + docosanoylcarnitine <=> docosanoyl-CoA + L-carnitine in the endoplasmic reticulum. MAR02852 (EC 2.3.1.7), encoded by V3C99_012483.
- docosenoylcarnitine [endoplasmic reticulum] + L-carnitine [cytosol] <=> docosenoylcarnitine [cytosol] + L-carnitine [endoplasmic reticulum]. MAR02853, encoded by V3C99_005356.
- (13Z)-docosenoyl-CoA + L-carnitine <=> CoA + docosenoylcarnitine in the endoplasmic reticulum. MAR02854 (EC 2.3.1.7), encoded by V3C99_012483.
- docosenoylcarnitine(11) [endoplasmic reticulum] + L-carnitine [cytosol] <=> docosenoylcarnitine(11) [cytosol] + L-carnitine [endoplasmic reticulum]. MAR02855, encoded by V3C99_005356.
- (11Z)-docosenoyl-CoA + L-carnitine <=> CoA + docosenoylcarnitine(11) in the endoplasmic reticulum. MAR02856 (EC 2.3.1.7), encoded by V3C99_012483.
- L-carnitine [cytosol] + octadecatrienoylcarnitine [endoplasmic reticulum] <=> L-carnitine [endoplasmic reticulum] + octadecatrienoylcarnitine [cytosol]. MAR02857, encoded by V3C99_005356.
- CoA + octadecatrienoylcarnitine <=> L-carnitine + linolenoyl-CoA in the endoplasmic reticulum. MAR02859 (EC 2.3.1.7), encoded by V3C99_012483.
- (6Z,9Z,12Z,15Z)-octadecatetraenoylcarnitine [cytosol] + L-carnitine [endoplasmic reticulum] <=> (6Z,9Z,12Z,15Z)-octadecatetraenoylcarnitine [endoplasmic reticulum] + L-carnitine [cytosol]. MAR02861, encoded by V3C99_005356.
- (6Z,9Z,12Z,15Z)-octadecatetraenoyl-CoA + L-carnitine <=> (6Z,9Z,12Z,15Z)-octadecatetraenoylcarnitine + CoA in the endoplasmic reticulum. MAR02862 (EC 2.3.1.7), encoded by V3C99_012483.
- (8Z,11Z,14Z,17Z)-eicosatetraenoylcarnitine [cytosol] + L-carnitine [endoplasmic reticulum] <=> (8Z,11Z,14Z,17Z)-eicosatetraenoylcarnitine [endoplasmic reticulum] + L-carnitine [cytosol]. MAR02863, encoded by V3C99_005356.
- (8Z,11Z,14Z,17Z)-eicosatetraenoyl-CoA + L-carnitine <=> (8Z,11Z,14Z,17Z)-eicosatetraenoylcarnitine + CoA in the endoplasmic reticulum. MAR02864 (EC 2.3.1.7), encoded by V3C99_012483.
- (5Z,8Z,11Z,14Z,17Z)-eicosapentaenoylcarnitine [cytosol] + L-carnitine [endoplasmic reticulum] <=> (5Z,8Z,11Z,14Z,17Z)-eicosapentaenoylcarnitine [endoplasmic reticulum] + L-carnitine [cytosol]. MAR02865, encoded by V3C99_005356.
- (5Z,8Z,11Z,14Z,17Z)-eicosapentaenoyl-CoA + L-carnitine <=> (5Z,8Z,11Z,14Z,17Z)-eicosapentaenoylcarnitine + CoA in the endoplasmic reticulum. MAR02866 (EC 2.3.1.7), encoded by V3C99_012483.
- (7Z,10Z,13Z,16Z,19Z)-docosapentaenoylcarnitine [cytosol] + L-carnitine [endoplasmic reticulum] <=> (7Z,10Z,13Z,16Z,19Z)-docosapentaenoylcarnitine [endoplasmic reticulum] + L-carnitine [cytosol]. MAR02867, encoded by V3C99_005356.
- (7Z,10Z,13Z,16Z,19Z)-docosapentaenoyl-CoA + L-carnitine <=> (7Z,10Z,13Z,16Z,19Z)-docosapentaenoylcarnitine + CoA in the endoplasmic reticulum. MAR02868 (EC 2.3.1.7), encoded by V3C99_012483.
- docosahexaenoylcarnitine [endoplasmic reticulum] + L-carnitine [cytosol] <=> docosahexaenoylcarnitine [cytosol] + L-carnitine [endoplasmic reticulum]. MAR02869, encoded by V3C99_005356.
- (4Z,7Z,10Z,13Z,16Z,19Z)-docosahexaenoyl-CoA + L-carnitine <=> CoA + docosahexaenoylcarnitine in the endoplasmic reticulum. MAR02870 (EC 2.3.1.7), encoded by V3C99_012483.
- (11Z,14Z,17Z)-eicosatrienoylcarnitine [cytosol] + L-carnitine [endoplasmic reticulum] <=> (11Z,14Z,17Z)-eicosatrienoylcarnitine [endoplasmic reticulum] + L-carnitine [cytosol]. MAR02871, encoded by V3C99_005356.
- (11Z,14Z,17Z)-eicosatrienoyl-CoA + L-carnitine <=> (11Z,14Z,17Z)-eicosatrienoylcarnitine + CoA in the endoplasmic reticulum. MAR02872 (EC 2.3.1.7), encoded by V3C99_012483.
- 13,16,19-docosatrienoylcarnitine [cytosol] + L-carnitine [endoplasmic reticulum] <=> 13,16,19-docosatrienoylcarnitine [endoplasmic reticulum] + L-carnitine [cytosol]. MAR02873, encoded by V3C99_005356.
- 13,16,19-docosatrienoyl-CoA + L-carnitine <=> 13,16,19-docosatrienoylcarnitine + CoA in the endoplasmic reticulum. MAR02874 (EC 2.3.1.7), encoded by V3C99_012483.
- 10,13,16,19-docosatetraenoylcarnitine [cytosol] + L-carnitine [endoplasmic reticulum] <=> 10,13,16,19-docosatetraenoylcarnitine [endoplasmic reticulum] + L-carnitine [cytosol]. MAR02875, encoded by V3C99_005356.
- 10,13,16,19-docosatetraenoyl-CoA + L-carnitine <=> 10,13,16,19-docosatetraenoylcarnitine + CoA in the endoplasmic reticulum. MAR02876 (EC 2.3.1.7), encoded by V3C99_012483.
- 12,15,18,21-tetracosatetraenoylcarnitine [cytosol] + L-carnitine [endoplasmic reticulum] <=> 12,15,18,21-tetracosatetraenoylcarnitine [endoplasmic reticulum] + L-carnitine [cytosol]. MAR02878, encoded by V3C99_005356.
- 12,15,18,21-tetracosatetraenoyl-CoA + L-carnitine <=> 12,15,18,21-tetracosatetraenoylcarnitine + CoA in the endoplasmic reticulum. MAR02879 (EC 2.3.1.7), encoded by V3C99_012483.
- L-carnitine [cytosol] + linoleic-carnitine [endoplasmic reticulum] <=> L-carnitine [endoplasmic reticulum] + linoleic-carnitine [cytosol]. MAR02880, encoded by V3C99_005356.
- CoA + linoleic-carnitine <=> L-carnitine + linoleoyl-CoA in the endoplasmic reticulum. palmitoyl-CoA:L-carnitine O-palmitoyltransferase (EC 2.3.1.7), encoded by V3C99_012483.
- gamma-linolenoylcarnitine [endoplasmic reticulum] + L-carnitine [cytosol] <=> gamma-linolenoylcarnitine [cytosol] + L-carnitine [endoplasmic reticulum]. MAR02884, encoded by V3C99_005356.
- CoA + gamma-linolenoylcarnitine <=> gamma-linolenoyl-CoA + L-carnitine in the endoplasmic reticulum. MAR02886 (EC 2.3.1.7), encoded by V3C99_012483.
- eicosatrienoylcarnitine [endoplasmic reticulum] + L-carnitine [cytosol] <=> eicosatrienoylcarnitine [cytosol] + L-carnitine [endoplasmic reticulum]. MAR02888, encoded by V3C99_005356.
- CoA + eicosatrienoylcarnitine <=> dihomo-gamma-linolenoyl-CoA + L-carnitine in the endoplasmic reticulum. MAR02890 (EC 2.3.1.7), encoded by V3C99_012483.
- arachidonyl-carnitine [endoplasmic reticulum] + L-carnitine [cytosol] <=> arachidonyl-carnitine [cytosol] + L-carnitine [endoplasmic reticulum]. MAR02892, encoded by V3C99_005356.
- arachidonyl-carnitine + CoA <=> arachidonyl-CoA + L-carnitine in the endoplasmic reticulum. palmitoyl-CoA:L-carnitine O-palmitoyltransferase (EC 2.3.1.7), encoded by V3C99_012483.
- L-carnitine [cytosol] + ocosatetraenoylcarnitine [endoplasmic reticulum] <=> L-carnitine [endoplasmic reticulum] + ocosatetraenoylcarnitine [cytosol]. MAR02896, encoded by V3C99_005356.
- (7Z,10Z,13Z,16Z)-docosatetraenoyl-CoA + L-carnitine <=> CoA + ocosatetraenoylcarnitine in the endoplasmic reticulum. MAR02897 (EC 2.3.1.7), encoded by V3C99_012483.
- (4Z,7Z,10Z,13Z,16Z)-docosapentaenoylcarnitine [cytosol] + L-carnitine [endoplasmic reticulum] <=> (4Z,7Z,10Z,13Z,16Z)-docosapentaenoylcarnitine [endoplasmic reticulum] + L-carnitine [cytosol]. MAR02898, encoded by V3C99_005356.
- (4Z,7Z,10Z,13Z,16Z)-docosapentaenoyl-CoA + L-carnitine <=> (4Z,7Z,10Z,13Z,16Z)-docosapentaenoylcarnitine + CoA in the endoplasmic reticulum. MAR02899 (EC 2.3.1.7), encoded by V3C99_012483.
- eicosadienoylcarnitine [endoplasmic reticulum] + L-carnitine [cytosol] <=> eicosadienoylcarnitine [cytosol] + L-carnitine [endoplasmic reticulum]. MAR02900, encoded by V3C99_005356.
- (11Z,14Z)-eicosadienoyl-CoA + L-carnitine <=> CoA + eicosadienoylcarnitine in the endoplasmic reticulum. MAR02901 (EC 2.3.1.7), encoded by V3C99_012483.
- (13Z,16Z)-docosadienoylcarnitine [cytosol] + L-carnitine [endoplasmic reticulum] <=> (13Z,16Z)-docosadienoylcarnitine [endoplasmic reticulum] + L-carnitine [cytosol]. MAR02902, encoded by V3C99_005356.
- (13Z,16Z)-docosadienoyl-CoA + L-carnitine <=> (13Z,16Z)-docosadienoylcarnitine + CoA + H+ in the endoplasmic reticulum. MAR02903 (EC 2.3.1.7), encoded by V3C99_012483.
- 10,13,16-docosatrienoylcarnitine [cytosol] + L-carnitine [endoplasmic reticulum] <=> 10,13,16-docosatrienoylcarnitine [endoplasmic reticulum] + L-carnitine [cytosol]. MAR02904, encoded by V3C99_005356.
- 10,13,16-docosatrienoyl-CoA + L-carnitine <=> 10,13,16-docosatrienoylcarnitine + CoA in the endoplasmic reticulum. MAR02905 (EC 2.3.1.7), encoded by V3C99_012483.
- CoA + tricosanoylcarnitine <=> L-carnitine + tricosanoyl-CoA in the cytosol. MAR02906 (EC 2.3.1.21), encoded by V3C99_010763.
- L-carnitine [cytosol] + tricosanoylcarnitine [endoplasmic reticulum] <=> L-carnitine [endoplasmic reticulum] + tricosanoylcarnitine [cytosol]. MAR02907, encoded by V3C99_005356.
- CoA + tricosanoylcarnitine <=> L-carnitine + tricosanoyl-CoA in the endoplasmic reticulum. MAR02908 (EC 2.3.1.7), encoded by V3C99_012483.
- L-carnitine [cytosol] + tetracosanoylcarnitine [endoplasmic reticulum] <=> L-carnitine [endoplasmic reticulum] + tetracosanoylcarnitine [cytosol]. MAR02910, encoded by V3C99_005356.
- CoA + tetracosanoylcarnitine <=> L-carnitine + tetracosanoyl-CoA in the endoplasmic reticulum. MAR02911 (EC 2.3.1.7), encoded by V3C99_012483.
- (15Z)-tetracosenoylcarnitine [cytosol] + L-carnitine [endoplasmic reticulum] <=> (15Z)-tetracosenoylcarnitine [endoplasmic reticulum] + L-carnitine [cytosol]. MAR02913, encoded by V3C99_005356.
- (15Z)-tetracosenoyl-CoA + L-carnitine <=> (15Z)-tetracosenoylcarnitine + CoA in the endoplasmic reticulum. MAR02914 (EC 2.3.1.7), encoded by V3C99_012483.
- CoA + tetracosanoylcarnitine <=> L-carnitine + tetracosanoyl-CoA in the cytosol. MAR02909 (EC 2.3.1.21), encoded by V3C99_010763.
- (15Z)-tetracosenoyl-CoA + L-carnitine <=> (15Z)-tetracosenoylcarnitine + CoA in the cytosol. MAR02912 (EC 2.3.1.21), encoded by V3C99_010763.
- CoA + hexacosanoylcarnitine <=> hexacosanoyl-CoA + L-carnitine in the cytosol. MAR02915 (EC 2.3.1.21), encoded by V3C99_010763.
- hexacosanoylcarnitine [endoplasmic reticulum] + L-carnitine [cytosol] <=> hexacosanoylcarnitine [cytosol] + L-carnitine [endoplasmic reticulum]. MAR02916, encoded by V3C99_005356.
- CoA + hexacosanoylcarnitine <=> hexacosanoyl-CoA + L-carnitine in the endoplasmic reticulum. MAR02917 (EC 2.3.1.7), encoded by V3C99_012483.
- hexacosenoylcarnitine [endoplasmic reticulum] + L-carnitine [cytosol] <=> hexacosenoylcarnitine [cytosol] + L-carnitine [endoplasmic reticulum]. MAR02919, encoded by V3C99_005356.
- CoA + hexacosenoylcarnitine <=> hexacosenoyl-CoA + L-carnitine in the cytosol. MAR02918 (EC 2.3.1.21), encoded by V3C99_010763.
- (9Z,12Z,15Z,18Z,21Z)-tetracosapentaenoyl-CoA + L-carnitine <=> (9Z,12Z,15Z,18Z,21Z)-tetracosapentaenoylcarnitine + CoA in the cytosol. MAR02921 (EC 2.3.1.21), encoded by V3C99_010763.
- (9Z,12Z,15Z,18Z,21Z)-tetracosapentaenoylcarnitine [cytosol] + L-carnitine [endoplasmic reticulum] <=> (9Z,12Z,15Z,18Z,21Z)-tetracosapentaenoylcarnitine [endoplasmic reticulum] + L-carnitine [cytosol]. MAR02922, encoded by V3C99_005356.
- (9Z,12Z,15Z,18Z,21Z)-tetracosapentaenoyl-CoA + L-carnitine <=> (9Z,12Z,15Z,18Z,21Z)-tetracosapentaenoylcarnitine + CoA in the endoplasmic reticulum. MAR02923 (EC 2.3.1.7), encoded by V3C99_012483.
- (9Z,12Z,15Z,18Z)-tetracosatetraenoyl-CoA + L-carnitine <=> (9Z,12Z,15Z,18Z)-tetracosatetraenoylcarnitine + CoA in the cytosol. MAR02924 (EC 2.3.1.21), encoded by V3C99_010763.
- (9Z,12Z,15Z,18Z)-tetracosatetraenoylcarnitine [cytosol] + L-carnitine [endoplasmic reticulum] <=> (9Z,12Z,15Z,18Z)-tetracosatetraenoylcarnitine [endoplasmic reticulum] + L-carnitine [cytosol]. MAR02925, encoded by V3C99_005356.
- (9Z,12Z,15Z,18Z)-tetracosatetraenoyl-CoA + L-carnitine <=> (9Z,12Z,15Z,18Z)-tetracosatetraenoylcarnitine + CoA in the endoplasmic reticulum. MAR02926 (EC 2.3.1.7), encoded by V3C99_012483.
- (6Z,9Z,12Z,15Z,18Z)-tetracosapentaenoyl-CoA + L-carnitine <=> (6Z,9Z,12Z,15Z,18Z)-tetracosapentaenoylcarnitine + CoA in the cytosol. MAR02927 (EC 2.3.1.21), encoded by V3C99_010763.
- (6Z,9Z,12Z,15Z,18Z)-tetracosapentaenoylcarnitine [cytosol] + L-carnitine [endoplasmic reticulum] <=> (6Z,9Z,12Z,15Z,18Z)-tetracosapentaenoylcarnitine [endoplasmic reticulum] + L-carnitine [cytosol]. MAR02928, encoded by V3C99_005356.
- (6Z,9Z,12Z,15Z,18Z)-tetracosapentaenoyl-CoA + L-carnitine <=> (6Z,9Z,12Z,15Z,18Z)-tetracosapentaenoylcarnitine + CoA in the endoplasmic reticulum. MAR02929 (EC 2.3.1.7), encoded by V3C99_012483.
- (6Z,9Z,12Z,15Z,18Z,21Z)-tetracosahexaenoyl-CoA + L-carnitine <=> (6Z,9Z,12Z,15Z,18Z,21Z)-tetracosahexaenoylcarnitine + CoA in the cytosol. MAR02930 (EC 2.3.1.21), encoded by V3C99_010763.
- (6Z,9Z,12Z,15Z,18Z,21Z)-tetracosahexaenoylcarnitine [cytosol] + L-carnitine [endoplasmic reticulum] <=> (6Z,9Z,12Z,15Z,18Z,21Z)-tetracosahexaenoylcarnitine [endoplasmic reticulum] + L-carnitine [cytosol]. MAR02931, encoded by V3C99_005356.
- (6Z,9Z,12Z,15Z,18Z,21Z)-tetracosahexaenoyl-CoA + L-carnitine <=> (6Z,9Z,12Z,15Z,18Z,21Z)-tetracosahexaenoylcarnitine + CoA in the endoplasmic reticulum. MAR02932 (EC 2.3.1.7), encoded by V3C99_012483.
- CoA + hexacosenoylcarnitine <=> hexacosenoyl-CoA + L-carnitine in the endoplasmic reticulum. MAR02920 (EC 2.3.1.7), encoded by V3C99_012483.